Organism: Caulobacter radicis. Proteins placed by automatic annotation (unreviewed entries).

Sub-pathway: L-glutamate and succinate from L-arginine
Step 2 of 5: N-succinylarginine dihydrolase (EC 3.5.3.23). Genes: astB (DDF65_09970, A0A2T9JHN3)
  N(2)-succinyl-L-arginine + 2 H2O + 2 H(+) = N(2)-succinyl-L-ornithine + 2 NH4(+) + CO2 [RHEA:19533]

Pathway: L-arginine degradation via AST pathway (amino-acid degradation) in Caulobacter radicis.
